# Cyanoamino acid metabolism - Streptomyces marincola
KEGG pathway smao00460
Organism: Streptomyces marincola (Prokaryotes > Bacteria > Actinomycetota > Streptomyces)
Projected from a reference pathway through KEGG orthologs, so not all of it need apply to this organism.
Class: Metabolism > Metabolism of other amino acids

Reactions
  3-Cyano-L-alanine => gamma-Glutamyl-beta-cyanoalanine. 3-Cyano-L-alanine + L-Glutamate <=> gamma-Glutamyl-beta-cyanoalanine + H2O (R03970, EC 2.3.2.2). Catalysed by gamma-glutamyltranspeptidase / glutathione hydrolase: CAG99_03085.
  3-Aminopropiononitrile => gamma-Glutamyl-beta-aminopropiononitrile. 3-Aminopropiononitrile + L-Glutamate <=> gamma-Glutamyl-beta-aminopropiononitrile + H2O (R03971, EC 2.3.2.2). Catalysed by gamma-glutamyltranspeptidase / glutathione hydrolase: CAG99_03085.
  Dhurrin => (S)-4-Hydroxymandelonitrile. Dhurrin + H2O <=> (S)-4-Hydroxymandelonitrile + beta-D-Glucose (R10035, EC 3.2.1.21). Catalysed by beta-glucosidase: CAG99_04570; beta-glucosidase: CAG99_01420, CAG99_07000, CAG99_16430.
  Glycine <=> L-Serine. 5,10-Methylenetetrahydrofolate + Glycine + H2O <=> Tetrahydrofolate + L-Serine (R00945, EC 2.1.2.1). Catalysed by glycine hydroxymethyltransferase: CAG99_01745.
  Prunasin => Mandelonitrile. Prunasin + H2O <=> Mandelonitrile + D-Glucose (R02558, EC 3.2.1.21). Catalysed by beta-glucosidase: CAG99_04570; beta-glucosidase: CAG99_01420, CAG99_07000, CAG99_16430.
  Amygdalin => Prunasin. Prunasin + D-Glucose <=> Amygdalin + H2O (R02985, EC 3.2.1.21). Catalysed by beta-glucosidase: CAG99_04570; beta-glucosidase: CAG99_01420, CAG99_07000, CAG99_16430.
  Lotaustralin => (2R)-2-Hydroxy-2-methylbutanenitrile. Lotaustralin + H2O <=> (2R)-2-Hydroxy-2-methylbutanenitrile + beta-D-Glucose (R10039, EC 3.2.1.21). Catalysed by beta-glucosidase: CAG99_04570; beta-glucosidase: CAG99_01420, CAG99_07000, CAG99_16430.
  Linamarin => Acetone cyanohydrin. Linamarin + H2O <=> Acetone cyanohydrin + beta-D-Glucose (R10040, EC 3.2.1.21). Catalysed by beta-glucosidase: CAG99_04570; beta-glucosidase: CAG99_01420, CAG99_07000, CAG99_16430.
